Organism: Corymbia citriodora

Inferred computationally, by protein orthology, from the curated rice pathway; names of forms and residue numbers follow that pathway's proteins.

Steps (the source gives no order; links and order are inferred where one step's product is used by another):

1. Expression of RCN1
Outputs: Homologues of RCN1
Location: nucleoplasm
Where:
  Homologues of RCN1 = any of gene-BT93_G0899, gene-BT93_E1960
Leads to: step 2

2. Translocation of RCN1
Inputs: Homologues of RCN1 [nucleoplasm]
Outputs: Homologues of RCN1 [cytosol]
Leads to: step 3

3. Formation of RCN:14-3-3 tetramer
Inputs: 2 Homologues of 14-3-3 (LOC_Os02g36974) + 2 Homologues of RCN1
Outputs: RCN:14-3-3 tetramer
Location: cytosol
Where:
  Homologues of 14-3-3 (LOC_Os02g36974) = any of gene-BT93_J1823, gene-BT93_F1035
  RCN:14-3-3 tetramer = complex of 2 Homologues of 14-3-3 (LOC_Os02g36974), 2 Homologues of RCN1
Leads to: step 4

4. Translocation of RCN:14-3-3 tetramer
Inputs: RCN:14-3-3 tetramer [cytosol]
Outputs: RCN:14-3-3 tetramer [nucleoplasm]

5. Expression of ABF1
Outputs: Homologues of ABF1
Location: nucleoplasm
Where:
  Homologues of ABF1 = any of gene-BT93_F3049, gene-BT93_G0438

Participating genes (6): gene-BT93_E1960, gene-BT93_F1035, gene-BT93_F3049, gene-BT93_G0438, gene-BT93_G0899, gene-BT93_J1823

These steps make up the pathway: Severe drought
Plant Reactome R-CCI-9928831

Parent pathway: Flowering under drought stress